5-phospho-alpha-D-ribose 1-diphosphate biosynthesis in Chromohalobacter marismortui

Class: Metabolic intermediate biosynthesis. Proteins placed by automatic annotation (unreviewed entries).

Sub-pathway: 5-phospho-alpha-D-ribose 1-diphosphate from D-ribose 5-phosphate (route I)
Step 1 of 1: ribose-phosphate diphosphokinase (EC 2.7.6.1). Genes: prs (C8E00_101366, A0A4R7NV00)
  D-ribose 5-phosphate + ATP = 5-phospho-alpha-D-ribose 1-diphosphate + AMP + H(+) [RHEA:15609]

Sub-pathway: 5-phospho-alpha-D-ribose 1-diphosphate from D-ribose 5-phosphate (route II)
Step 3 of 3: ribose 1,5-bisphosphate phosphokinase (EC 2.7.4.23). Genes: phnN (C8E00_104450, A0A4R7NNW8)
  alpha-D-ribose 1,5-bisphosphate + ATP = 5-phospho-alpha-D-ribose 1-diphosphate + ADP [RHEA:20109]

Not placed at a step:
Member: phosphopentomutase (EC 5.4.2.7). Genes: deoB (C8E00_102300, A0A4R7NTM4)
  alpha-D-ribose 1-phosphate = D-ribose 5-phosphate [RHEA:18793]
  2-deoxy-alpha-D-ribose 1-phosphate = 2-deoxy-D-ribose 5-phosphate [RHEA:27658]
